A KEGG organism pathway
Organism: Cytobacillus oceanisediminis (Prokaryotes > Bacteria > Bacilli > Cytobacillus)
The steps and any description are KEGG's general ones. This genome's genes are matched to them by orthology.

## Reactions
* L-Tryptophan => L-Formylkynurenine. L-Tryptophan + Oxygen <=> L-Formylkynurenine (R00678, EC 1.13.11.11). Catalysed by tryptophan 2,3-dioxygenase: A361_04625.
* L-Formylkynurenine => L-Kynurenine. L-Formylkynurenine + H2O <=> Formate + L-Kynurenine (R01959, EC 3.5.1.9). Catalysed by arylformamidase: A361_04620.
* 3-Hydroxy-L-kynurenine => 3-Hydroxyanthranilate. 3-Hydroxy-L-kynurenine + H2O <=> 3-Hydroxyanthranilate + L-Alanine (R02668, EC 3.7.1.3). Catalysed by kynureninase: A361_04615.
* 3-Hydroxyanthranilate => Cinnavalininate. 2 3-Hydroxyanthranilate + 4 Oxygen <=> Cinnavalininate + 2 Superoxide + 2 Hydrogen peroxide + 2 H+ (R02670, EC 1.11.1.6). Catalysed by catalase: A361_04965, A361_11345, A361_12180.
* Indole-3-acetaldehyde => Indole-3-acetate. Indole-3-acetaldehyde + NAD+ + H2O <=> Indole-3-acetate + NADH + H+ (R02678, EC 1.2.1.3). Catalysed by aldehyde dehydrogenase (NAD+): A361_12885, A361_13545, A361_15210, A361_24305.
* L-Tryptophan => Indolepyruvate. L-Tryptophan + H2O + Oxygen <=> Indolepyruvate + Ammonia + Hydrogen peroxide (R00677, EC 1.4.3.2). Catalysed by L-amino-acid oxidase: A361_16545, A361_17005.
* (Indol-3-yl)acetamide => Indole-3-acetate. (Indol-3-yl)acetamide + H2O <=> Indole-3-acetate + Ammonia (R03096, EC 3.5.1.4). Catalysed by amidase: A361_05205, A361_24555, A361_25305.
* L-Formylkynurenine => Formylanthranilate. L-Formylkynurenine + H2O <=> Formylanthranilate + L-Alanine (R03936, EC 3.7.1.3). Catalysed by kynureninase: A361_04615.
* Formylanthranilate => Anthranilate. Formylanthranilate + H2O <=> Formate + Anthranilate (R00988, EC 3.5.1.9). Catalysed by arylformamidase: A361_04620.
* L-Kynurenine => Anthranilate. L-Kynurenine + H2O <=> Anthranilate + L-Alanine (R00987, EC 3.7.1.3). Catalysed by kynureninase: A361_04615.
* 2-Oxoadipate => Glutaryl-CoA. 2-Oxoadipate + CoA + NAD+ <=> Glutaryl-CoA + CO2 + NADH + H+ (R01933, EC 1.2.1.-). Catalysed by dihydrolipoyl dehydrogenase: A361_08805, A361_12135, acoL (A361_16220), A361_20110, A361_27855; 2-oxoglutarate dehydrogenase E2 component (dihydrolipoamide succinyltransferase): A361_13055.
* Crotonoyl-CoA => (S)-3-Hydroxybutanoyl-CoA. (S)-3-Hydroxybutanoyl-CoA <=> Crotonoyl-CoA + H2O (R03026, EC 4.2.1.17). Catalysed by enoyl-CoA hydratase: A361_12055.
* Acetoacetyl-CoA => Acetyl-CoA. 2 Acetyl-CoA <=> CoA + Acetoacetyl-CoA (R00238, EC 2.3.1.9). Catalysed by acetyl-CoA C-acetyltransferase: A361_07175, A361_14325, A361_14565, A361_19915, A361_25105, A361_26160.
* 5-Hydroxy-N-formylkynurenine => 5-Hydroxykynurenine. 5-Hydroxy-N-formylkynurenine + H2O <=> 5-Hydroxykynurenine + Formate (R04911, EC 3.5.1.9). Catalysed by arylformamidase: A361_04620.
* 5-Hydroxyindoleacetaldehyde => 5-Hydroxyindoleacetate. 5-Hydroxyindoleacetaldehyde + NAD+ + H2O <=> 5-Hydroxyindoleacetate + H+ + NADH (R04903, EC 1.2.1.3). Catalysed by aldehyde dehydrogenase (NAD+): A361_12885, A361_13545, A361_15210, A361_24305.

## Compounds on the reference map, across all species
Acetyl-CoA; L-Tryptophan; Anthranilate; 2-Oxoadipate; L-Kynurenine; Indolepyruvate; Acetoacetyl-CoA; Tryptamine; Indole; Glutaryl-CoA; 3-Hydroxyanthranilate; Indole-3-acetaldehyde; 5-Hydroxy-L-tryptophan; Serotonin; Crotonoyl-CoA; Indole-3-acetate; Indole-3-ethanol; N-Acetylserotonin; 7,8-Dihydroxykynurenate; (S)-3-Hydroxybutanoyl-CoA; 7,8-Dihydro-7,8-dihydroxykynurenate; 4-(2-Aminophenyl)-2,4-dioxobutanoate; Melatonin; 4-Hydroxy-2-quinolinecarboxylic acid; 2-Aminophenol; 2-Aminophenoxazin-3-one; N-Acetylisatin; 2-Aminomuconate; N-Acetylindoxyl; Xanthurenic acid; (Indol-3-yl)acetamide; L-Formylkynurenine; 2,3-Dihydroxyindole; Indole-3-acetaldehyde oxime; 3-Indoleacetonitrile; 3-Hydroxy-L-kynurenine; (Indol-3-yl)glycolaldehyde; gamma-Oxalocrotonate; 2-Formylaminobenzaldehyde; Quinolinate; 2-Aminomuconate semialdehyde; 2-Amino-3-carboxymuconate semialdehyde; 5-Hydroxyindoleacetaldehyde; 5-Hydroxyindoleacetate; 3-Hydroxykynurenamine; 4,8-Dihydroxyquinoline; 5-Hydroxykynurenamine; 4,6-Dihydroxyquinoline; Cinnavalininate; 5-(3'-Carboxy-3'-oxopropenyl)-4,6-dihydroxypicolinate; Formyl-N-acetyl-5-methoxykynurenamine; 6-Hydroxymelatonin; 3-Methylindolepyruvate; 4-(2-Amino-3-hydroxyphenyl)-2,4-dioxobutanoate; 5-Hydroxyindolepyruvate; Formyl-5-hydroxykynurenamine; 5-Hydroxy-N-formylkynurenine; 5-Hydroxykynurenine; 4-(2-Amino-5-hydroxyphenyl)-2,4-dioxobutanoate; Formylanthranilate; 5-(2'-Formylethyl)-4,6-dihydroxypicolinate; 5-(2'-Carboxyethyl)-4,6-dihydroxypicolinate; 5-(3'-Carboxy-3'-oxopropyl)-4,6-dihydroxypicolinate; Indoxyl; 5-Methoxytryptamine; 5-Methoxyindoleacetate; 6-Hydroxykynurenate; 8-Methoxykynurenate; 3-Methoxyanthranilate; 5-Hydroxyindoleacetylglycine; 3-Methyldioxyindole; 2-Formaminobenzoylacetate; Glucobrassicin; N-Methylserotonin; N-Methyltryptamine; Skatole; Picolinic acid; Indolylmethylthiohydroximate; Indolylmethyl-desulfoglucosinolate; S-(Indolylmethylthiohydroximoyl)-L-cysteine; N-Hydroxyl-tryptamine; (R)-(Indol-3-yl)lactate; 2-Oxoindole-3-acetate; Didemethylasterriquinone D

The pathway described above: Tryptophan metabolism - Cytobacillus oceanisediminis
KEGG pathway bon00380
Class: Metabolism > Amino acid metabolism

## Related pathways
* Glycolysis / Gluconeogenesis; Benzoate degradation; Phenylalanine, tyrosine and tryptophan biosynthesis; Aminobenzoate degradation; Nicotinate and nicotinamide metabolism
